Regulon: LOC106339392 targets
Species: Brassica oleracea
Database: PlantRegMap
Product: uncharacterized LOC106339392
Method: promoter motif matches that lie in conserved elements or pass the FunTFBS conservation filter

Targets with a functional binding site (FunTFBS) (99):
LOC106292633, LOC106292653, LOC106292951, LOC106292998, LOC106293796, LOC106293887, LOC106294159, LOC106294410, LOC106294859, LOC106295431, LOC106296960, LOC106297280, LOC106297683, LOC106297843, LOC106297853, LOC106298256, LOC106299046, LOC106299051, LOC106300220, LOC106300536, LOC106301109, LOC106301225, LOC106301433, LOC106302026, LOC106302758,
LOC106303590, LOC106303892, LOC106304617, LOC106305773, LOC106305876, LOC106306955, LOC106307691, LOC106308358, LOC106309385, LOC106309395, LOC106309536, LOC106309642, LOC106310226, LOC106310871, LOC106312197, LOC106312613, LOC106312933, LOC106313305, LOC106313598, LOC106314832, LOC106314921, LOC106315687, LOC106316017, LOC106316180, LOC106318086,
LOC106318169, LOC106319733, LOC106319805, LOC106321545, LOC106323993, LOC106324805, LOC106325606, LOC106326692, LOC106327242, LOC106327710, LOC106327810, LOC106328231, LOC106328233, LOC106328452, LOC106329200, LOC106329254, LOC106329618, LOC106331418, LOC106331571, LOC106332316, LOC106332711, LOC106335071, LOC106335197, LOC106335243, LOC106335258,
LOC106335516, LOC106335990, LOC106336025, LOC106336676, LOC106336697, LOC106337063, LOC106337330, LOC106337452, LOC106338199, LOC106338441, LOC106338712, LOC106339015, LOC106339382, LOC106339584, LOC106341704, LOC106341757, LOC106342105, LOC106342280, LOC106342637, LOC106343322, LOC106343519, LOC106343696, LOC106343782, LOC106345124

Targets with a motif in a conserved element (151):
LOC106292487 LOC106292845 LOC106292868 LOC106293108 LOC106293141 LOC106293736 LOC106293820 LOC106294275 LOC106294513 LOC106295110 LOC106295717 LOC106295819 LOC106296200 LOC106299043 LOC106299251 LOC106299445 LOC106300015 LOC106300591 LOC106300751 LOC106300787 LOC106301431 LOC106301585 LOC106301668 LOC106301698 LOC106301844
LOC106301946 LOC106302128 LOC106302204 LOC106302265 LOC106302792 LOC106303344 LOC106304118 LOC106304824 LOC106305394 LOC106305639 LOC106305874 LOC106305969 LOC106305994 LOC106306073 LOC106306280 LOC106306406 LOC106306696 LOC106307724 LOC106309201 LOC106309208 LOC106309485 LOC106309496 LOC106309550 LOC106310134 LOC106310830
LOC106310922 LOC106311665 LOC106312039 LOC106312594 LOC106312623 LOC106312774 LOC106312838 LOC106313139 LOC106313681 LOC106313978 LOC106315422 LOC106315620 LOC106315650 LOC106315712 LOC106315796 LOC106315986 LOC106316130 LOC106316572 LOC106316574 LOC106317080 LOC106317492 LOC106317781 LOC106318004 LOC106318005 LOC106318042
LOC106318111 LOC106318212 LOC106318826 LOC106318827 LOC106319005 LOC106319182 LOC106319599 LOC106319703 LOC106320641 LOC106320856 LOC106320928 LOC106321272 LOC106322471 LOC106322488 LOC106322534 LOC106325014 LOC106325529 LOC106326116 LOC106326632 LOC106326663 LOC106327178 LOC106327301 LOC106327714 LOC106327931 LOC106327933
LOC106327950 LOC106327998 LOC106328019 LOC106328201 LOC106328726 LOC106329088 LOC106329133 LOC106329240 LOC106329778 LOC106331053 LOC106331253 LOC106331775 LOC106331969 LOC106332101 LOC106332465 LOC106332740 LOC106332867 LOC106333175 LOC106333270 LOC106333733 LOC106335153 LOC106335212 LOC106335592 LOC106335745 LOC106335796
LOC106336340 LOC106336358 LOC106336660 LOC106337326 LOC106337435 LOC106338131 LOC106339294 LOC106339392 LOC106339435 LOC106339520 LOC106339753 LOC106340020 LOC106340045 LOC106340221 LOC106340301 LOC106341291 LOC106341512 LOC106341913 LOC106342006 LOC106342467 LOC106342861 LOC106343685 LOC106343687 LOC106344484 LOC106344961
TRNAR-CCG
